O-Antigen nucleotide sugar biosynthesis - Thermincola carboxydiphila
KEGG pathway tjr00541
Organism: Thermincola carboxydiphila (Prokaryotes > Bacteria > Clostridia > Thermincola)
Projected from a reference pathway through KEGG orthologs, so not all of it need apply to this organism.
Class: Metabolism > Glycan biosynthesis and metabolism

UDP-ManNAcA biosynthesis, UDP-GlcNAc => UDP-ManNAcA (module M01014, complete in this genome):
(1) UDP-N-acetyl-alpha-D-glucosamine <=> UDP-N-acetyl-D-mannosamine (R00420, EC 5.1.3.14). Catalysed by UDP-N-acetylglucosamine 2-epimerase (non-hydrolysing): TherJR_2896.
(2) UDP-N-acetyl-D-mannosamine => UDP-N-acetyl-D-mannosaminouronate. UDP-N-acetyl-D-mannosamine + 2 NAD+ + H2O <=> UDP-N-acetyl-D-mannosaminouronate + 2 NADH + 2 H+ (R03317, EC 1.1.1.336). Catalysed by UDP-N-acetyl-D-mannosaminuronic acid dehydrogenase: TherJR_2090.

dTDP-D-Fuc4NAc biosynthesis, Glc-1P => dTDP-D-Fuc4NAc (module M01025, partly present):
(1) D-Glucose 1-phosphate => dTDP-glucose. dTTP + D-Glucose 1-phosphate <=> Diphosphate + dTDP-glucose (R02328, EC 2.7.7.24). Catalysed by glucose-1-phosphate thymidylyltransferase: TherJR_0494.
(2) dTDP-glucose => dTDP-4-oxo-6-deoxy-D-glucose. dTDP-glucose <=> dTDP-4-oxo-6-deoxy-D-glucose + H2O (R06513, EC 4.2.1.46). Catalysed by dTDP-glucose 4,6-dehydratase: TherJR_0906.
(3) dTDP-4-oxo-6-deoxy-D-glucose => dTDP-4-amino-4,6-dideoxy-D-galactose. dTDP-4-amino-4,6-dideoxy-D-galactose + 2-Oxoglutarate <=> dTDP-4-oxo-6-deoxy-D-glucose + L-Glutamate (R04438, EC 2.6.1.59). Catalysed by dTDP-4-amino-4,6-dideoxygalactose transaminase: TherJR_0495.
(4) dTDP-4-amino-4,6-dideoxy-D-galactose => dTDP-4-acetamido-4,6-dideoxy-alpha-D-galactose. Reaction R10142. No gene is listed for this step.

Further reactions:
* D-Mannose 1-phosphate <=> GDP-mannose. GTP + D-Mannose 1-phosphate <=> Diphosphate + GDP-mannose (R00885, EC 2.7.7.13). Catalysed by mannose-1-phosphate guanylyltransferase: TherJR_2830.
* D-Glucose 1-phosphate <=> UDP-glucose. UTP + D-Glucose 1-phosphate <=> Diphosphate + UDP-glucose (R00289, EC 2.7.7.9). Catalysed by UTP--glucose-1-phosphate uridylyltransferase: TherJR_2671.
* N-Acetyl-alpha-D-glucosamine 1-phosphate => UDP-N-acetyl-alpha-D-glucosamine. UTP + N-Acetyl-alpha-D-glucosamine 1-phosphate <=> Diphosphate + UDP-N-acetyl-alpha-D-glucosamine (R00416, EC 2.7.7.23). Catalysed by bifunctional UDP-N-acetylglucosamine pyrophosphorylase / glucosamine-1-phosphate N-acetyltransferase: TherJR_0131.

Other genes on the map:
* TherJR_2835: NAD-dependent epimerase/dehydratase [K01784; EC 5.1.3.2]
* TherJR_0105: NAD-dependent epimerase/dehydratase [K01784; EC 5.1.3.2]

Modules complete in this genome:
* UDP-ManNAcA biosynthesis, UDP-GlcNAc => UDP-ManNAcA (M01014)
